Methionine biosynthesis in Collimonas fungivorans Ter331

Genome GCF_000221045.1 (Betaproteobacteria); 8 of 10 orthologous groups present.

- ThrA, Homoserine dehydrogenase (COG0460; EC 1.1.1.3): CFU_RS12670 (WP_014006437.1, 436 aa)
  (1) L-homoserine + NAD(+) = L-aspartate 4-semialdehyde + NADH + H(+). (2) L-homoserine + NADP(+) = L-aspartate 4-semialdehyde + NADPH + H(+)
- MetC, Cystathionine gamma-synthase (COG0626; EC 2.5.1.48): CFU_RS07965 (WP_014005524.1, 399 aa), CFU_RS08730 (WP_014005674.1, 399 aa), CFU_RS09195 (WP_014005766.1, 387 aa)
  O-succinyl-L-homoserine + L-cysteine = L,L-cystathionine + succinate + H(+)
- MET2, Homoserine O-acetyltransferase (COG2021; EC 2.3.1.31): CFU_RS14380 (WP_014006768.1, 367 aa), CFU_RS21610 (WP_050808679.1, 392 aa)
  L-homoserine + acetyl-CoA = O-acetyl-L-homoserine + CoA
- MET17, O-acetylhomoserine sulfhydrylase (COG2873; EC 2.5.1.49): CFU_RS09720 (WP_041741655.1, 411 aa), CFU_RS15010 (WP_014006889.1, 440 aa)
  O-acetyl-L-homoserine + methanethiol = L-methionine + acetate + H(+)
- MetE, Methionine synthase II (cobalamin-independent) (COG0620; EC 2.1.1.14): CFU_RS07990 (WP_041741522.1, 762 aa)
  5-methyltetrahydropteroyltri-L-glutamate + L-homocysteine = tetrahydropteroyltri-L-glutamate + L-methionine
- MetH1, Methionine synthase I (cobalamin-dependent), methyltransferase domain (COG0646; EC 2.1.1.13): CFU_RS21535 (WP_014008113.1, 1253 aa)
  (6S)-5-methyl-5,6,7,8-tetrahydrofolate + L-homocysteine = (6S)-5,6,7,8-tetrahydrofolate + L-methionine
- MetH2, Methionine synthase I, cobalamin-binding domain (COG1410; EC 2.1.1.13): CFU_RS21535 (WP_014008113.1, 1253 aa)
  (6S)-5-methyl-5,6,7,8-tetrahydrofolate + L-homocysteine = (6S)-5,6,7,8-tetrahydrofolate + L-methionine
- MetK, S-adenosylmethionine synthetase (COG0192; EC 2.5.1.6): CFU_RS20980 (WP_014008004.1, 386 aa)
  L-methionine + ATP + H2O = S-adenosyl-L-methionine + phosphate + diphosphate
Not found in this genome: MetA (COG1897), MetK2 (COG1812)
